DTTP biosynthesis in Macaca mulatta

Class: Pyrimidine metabolism. Proteins placed by automatic annotation (unreviewed entries).

Other members. Genes: C1KES6, TYMS (F6ZR77)
